Organism: Pisum sativum
Source: MapMan bin assignment (PLAZA 5.0)

Genes assigned to this bin (5):
Psat0s398g0040, Psat1g138200, Psat4g076800, Psat5g265560, Psat7g197880

MapMan bin: Carbohydrate metabolism > starch metabolism > degradation > hydrolysis and phosphorolysis > amylase activities > beta amylase
Identifier: 3.2.3.3.1.2
Parent bin: Carbohydrate metabolism > starch metabolism > degradation > hydrolysis and phosphorolysis > amylase activities
